7-cyano-7-deazaguanine biosynthesis in Wenzhouxiangella limi

Class: Purine metabolism. Proteins placed by automatic annotation (unreviewed entries).

Member: 6-carboxytetrahydropterin synthase (EC 4.1.2.50). Genes: G3I74_07740 (A0A845V6M4), G3I74_08755 (A0A845V786)
  7,8-dihydroneopterin 3'-triphosphate + H2O = 6-carboxy-5,6,7,8-tetrahydropterin + triphosphate + acetaldehyde + 2 H(+) [RHEA:27966]
Member: 7-carboxy-7-deazaguanine synthase (EC 4.3.99.3). Genes: queE (G3I74_08760, A0A845V3M7)
  6-carboxy-5,6,7,8-tetrahydropterin + H(+) = 7-carboxy-7-carbaguanine + NH4(+) [RHEA:27974]
Member: 7-cyano-7-deazaguanine synthase (EC 6.3.4.20). Genes: queC (G3I74_08750, A0A845UZA3)
  7-carboxy-7-carbaguanine + NH4(+) + 2 ATP = 7-cyano-7-carbaguanine + 2 AMP + 2 diphosphate + 2 H(+) [RHEA:27982]
